beta-Lactam resistance - Methylobacterium nodulans
KEGG pathway mno01501
Organism: Methylobacterium nodulans (Prokaryotes > Bacteria > Alphaproteobacteria > Methylobacterium)
The steps and any description are KEGG's general ones. This genome's genes are matched to them by orthology.
Class: Human Diseases > Drug resistance: antimicrobial

Interactions and regulation (reference wiring, genes placed by orthology):
  Mnod_1011 [penP] inhibits beta-Lactam antibiotics.
  beta-Lactam antibiotics inhibits Mnod_0720 [mrcA] group (Mnod_0720 [mrcA], Mnod_6049 [mrcA], Mnod_7522 [mrcA], Mnod_0203 [mrcA], Mnod_0506 [mrcA], Mnod_5858 [mrcA], Mnod_5115 [mrcA]), Mnod_5469 [ftsI] and the complex of Mnod_5152 [acrB]/Mnod_3016 [acrB]/Mnod_6915 [acrB] + Mnod_5151 [acrA] group (Mnod_5151 [acrA], Mnod_3015 [acrA], Mnod_6916 [acrA], Mnod_8250 [acrA]) + Mnod_6495 [tolC].
  beta-Lactam antibiotics indirectly activates Mnod_7099 [ampG]/Mnod_8458 [ampG] and Mnod_6093 [oppA] group (Mnod_6093 [oppA], Mnod_6092 [oppB], Mnod_6091 [oppC], Mnod_6090 [oppF]).
  Mnod_6093 [oppA] group indirectly activates Mnod_2180 [nagZ].
  Mnod_7099 [ampG]/Mnod_8458 [ampG] indirectly activates Mnod_2180 [nagZ].

Genes:
  Mnod_7099: major facilitator superfamily MFS_1 [K08218]
  Mnod_8458: major facilitator superfamily MFS_1 [K08218]
  Mnod_2180: glycoside hydrolase family 3 domain protein [K01207; EC 3.2.1.52]
  Mnod_6093: extracellular solute-binding protein family 5 [K15580]
  Mnod_6092: binding-protein-dependent transport systems inner membrane component [K15581]
  Mnod_6091: cyclic nucleotide-binding protein [K15582]
  Mnod_6090: ABC transporter related [K10823, K15583]
  Mnod_1011: beta-lactamase [K17836; EC 3.5.2.6]
  Mnod_5151: efflux transporter, RND family, MFP subunit [K03585]
  Mnod_3015: efflux transporter, RND family, MFP subunit [K03585]
  Mnod_6916: efflux transporter, RND family, MFP subunit [K03585]
  Mnod_8250: efflux transporter, RND family, MFP subunit [K03585]
  Mnod_5152: transporter, hydrophobe/amphiphile efflux-1 (HAE1) family [K18138]
  Mnod_3016: transporter, hydrophobe/amphiphile efflux-1 (HAE1) family [K18138]
  Mnod_6915: transporter, hydrophobe/amphiphile efflux-1 (HAE1) family [K18138]
  Mnod_6495: type I secretion outer membrane protein, TolC family [K12340]
  Mnod_0720: penicillin-binding protein, 1A family [K05366; EC 2.4.99.28, 3.4.16.4]
  Mnod_6049: penicillin-binding protein, 1A family [K05366; EC 2.4.99.28, 3.4.16.4]
  Mnod_7522: penicillin-binding protein, 1A family [K05366; EC 2.4.99.28, 3.4.16.4]
  Mnod_0203: glycosyl transferase family 51 [K05366; EC 2.4.99.28, 3.4.16.4]
  Mnod_0506: penicillin-binding protein, 1A family [K05366; EC 2.4.99.28, 3.4.16.4]
  Mnod_5858: glycosyl transferase family 51 [K05366; EC 2.4.99.28, 3.4.16.4]
  Mnod_5115: glycosyl transferase family 51 [K05366; EC 2.4.99.28, 3.4.16.4]
  Mnod_5469: penicillin-binding protein transpeptidase [K03587; EC 3.4.16.4]
